O-Antigen repeat unit biosynthesis - Gallibacterium salpingitidis
KEGG pathway gss00542
Organism: Gallibacterium salpingitidis (Prokaryotes > Bacteria > other Gammaproteobacteria > Gallibacterium)
Derived from the reference map by orthology, which does not show that the pathway is active here.
Class: Metabolism > Glycan biosynthesis and metabolism

O-antigen is a repetitive glycan polymer synthesized as the most variable part in the lipopolysaccharide (LPS) biosynthesis (map00541). Structural diversity of O-antigen repeat units results from genetic diversity as summarized here for completely sequenced Escherichia coli genomes, many of which are for pathogenic strains.

Genes:
- wecA (NYR30_08865): UDP-N-acetylglucosamine--undecaprenyl-phosphate N-acetylglucosaminephosphotransferase [K02851; EC 2.7.8.33, 2.7.8.35]
